Pathway: Cornified envelope formation - Treponema phagedenis
KEGG pathway tphg04382
Organism: Treponema phagedenis (Prokaryotes > Bacteria > Spirochaetota > Treponema)
Genes are placed on KEGG's reference pathway by orthology. The organism may not use every step.
Class: Organismal Systems > Development and regeneration

[Genes]
  FUT81_07985: aminopeptidase [K01372; EC 3.4.22.40]
  hutH (FUT81_11930): histidine ammonia-lyase [K01745; EC 4.3.1.3]
